Organism: Origma solitaria. Proteins placed by automatic annotation (unreviewed entries).

Sub-pathway: 5-aminolevulinate from glycine
Step 1 of 1: 5-aminolevulinate synthase (EC 2.3.1.37). Genes: Alas1 (ORISOL_R07581, A0A7K6D8H6)
  succinyl-CoA + glycine + H(+) = 5-aminolevulinate + CO2 + CoA [RHEA:12921]

Sub-pathway: coproporphyrinogen-III from 5-aminolevulinate
Step 1 of 4: porphobilinogen synthase (EC 4.2.1.24). Genes: Alad (ORISOL_R03914, A0A7K6D0I8)
  2 5-aminolevulinate = porphobilinogen + 2 H2O + H(+) [RHEA:24064]
Step 2 of 4: hydroxymethylbilane synthase (EC 2.5.1.61). Genes: Hmbs (ORISOL_R03269, A0A7K6DG44)
  4 porphobilinogen + H2O = hydroxymethylbilane + 4 NH4(+) [RHEA:13185]
Step 3 of 4: uroporphyrinogen-III synthase (EC 4.2.1.75). Genes: Uros (ORISOL_R13313, A0A7K6D162)
  hydroxymethylbilane = uroporphyrinogen III + H2O [RHEA:18965]
Step 4 of 4: uroporphyrinogen decarboxylase (EC 4.1.1.37). Genes: Urod (ORISOL_R10969, A0A7K6CZS2)
  uroporphyrinogen III + 4 H(+) = coproporphyrinogen III + 4 CO2 [RHEA:19865]
  uroporphyrinogen I + 4 H(+) = coproporphyrinogen I + 4 CO2 [RHEA:31239]

Pathway: protoporphyrin-IX biosynthesis (porphyrin-containing compound metabolism) in Origma solitaria.
